A KEGG organism pathway
Organism: Cryptotermes secundus (drywood termite) (Eukaryotes > Animals > Insects > other Insecta)
The steps and any description are KEGG's general ones. This genome's genes are matched to them by orthology.

Reaction sequence 1 (genes listed for only part of it):
1) 5-Phospho-alpha-D-ribose 1-diphosphate + L-Glutamine => 5-Phosphoribosylamine. 5-Phosphoribosylamine + Diphosphate + L-Glutamate <=> L-Glutamine + 5-Phospho-alpha-D-ribose 1-diphosphate + H2O (R01072, EC 2.4.2.14). Catalysed by amidophosphoribosyltransferase: 111874921.
2) 5-Phosphoribosylamine => 5'-Phosphoribosylglycinamide. ATP + 5-Phosphoribosylamine + Glycine <=> ADP + Orthophosphate + 5'-Phosphoribosylglycinamide (R04144, EC 6.3.4.13). Catalysed by phosphoribosylamine--glycine ligase / phosphoribosylglycinamide formyltransferase / phosphoribosylformylglycinamidine cyclo-ligase: Gart (111862131).
3) 5'-Phosphoribosylglycinamide => 5'-Phosphoribosyl-N-formylglycinamide. 10-Formyltetrahydrofolate + 5'-Phosphoribosylglycinamide <=> Tetrahydrofolate + 5'-Phosphoribosyl-N-formylglycinamide (R04325, EC 2.1.2.2). Catalysed by phosphoribosylamine--glycine ligase / phosphoribosylglycinamide formyltransferase / phosphoribosylformylglycinamidine cyclo-ligase: Gart.
4) 5'-Phosphoribosyl-N-formylglycinamide => 2-(Formamido)-N1-(5'-phosphoribosyl)acetamidine. ATP + 5'-Phosphoribosyl-N-formylglycinamide + L-Glutamine + H2O <=> ADP + Orthophosphate + 2-(Formamido)-N1-(5'-phosphoribosyl)acetamidine + L-Glutamate (R04463, EC 6.3.5.3). Catalysed by phosphoribosylformylglycinamidine synthase: Pfas (111875747).
5) 2-(Formamido)-N1-(5'-phosphoribosyl)acetamidine => Aminoimidazole ribotide. ATP + 2-(Formamido)-N1-(5'-phosphoribosyl)acetamidine <=> ADP + Orthophosphate + Aminoimidazole ribotide (R04208, EC 6.3.3.1). Catalysed by phosphoribosylamine--glycine ligase / phosphoribosylglycinamide formyltransferase / phosphoribosylformylglycinamidine cyclo-ligase: Gart.
6) Aminoimidazole ribotide => 5-Carboxyamino-1-(5-phospho-D-ribosyl)imidazole. Reaction R07404. No gene is listed for this step.
7) 5-Carboxyamino-1-(5-phospho-D-ribosyl)imidazole <=> 1-(5-Phospho-D-ribosyl)-5-amino-4-imidazolecarboxylate. Reaction R07405. No gene is listed for this step.
* Alternative to steps 6-7: Aminoimidazole ribotide <=> 1-(5-Phospho-D-ribosyl)-5-amino-4-imidazolecarboxylate. 1-(5-Phospho-D-ribosyl)-5-amino-4-imidazolecarboxylate <=> Aminoimidazole ribotide + CO2 (R04209, EC 4.1.1.21). Catalysed by phosphoribosylaminoimidazole carboxylase / phosphoribosylaminoimidazole-succinocarboxamide synthase: Paics (111874922).
8) 1-(5-Phospho-D-ribosyl)-5-amino-4-imidazolecarboxylate <=> 1-(5'-Phosphoribosyl)-5-amino-4-(N-succinocarboxamide)-imidazole. ATP + 1-(5-Phospho-D-ribosyl)-5-amino-4-imidazolecarboxylate + L-Aspartate <=> ADP + Orthophosphate + 1-(5'-Phosphoribosyl)-5-amino-4-(N-succinocarboxamide)-imidazole (R04591, EC 6.3.2.6). Catalysed by phosphoribosylaminoimidazole carboxylase / phosphoribosylaminoimidazole-succinocarboxamide synthase: Paics.
9) 1-(5'-Phosphoribosyl)-5-amino-4-(N-succinocarboxamide)-imidazole <=> 1-(5'-Phosphoribosyl)-5-amino-4-imidazolecarboxamide. 1-(5'-Phosphoribosyl)-5-amino-4-(N-succinocarboxamide)-imidazole <=> Fumarate + 1-(5'-Phosphoribosyl)-5-amino-4-imidazolecarboxamide (R04559, EC 4.3.2.2). Catalysed by adenylosuccinate lyase: Adsl (111867530).
10) 1-(5'-Phosphoribosyl)-5-amino-4-imidazolecarboxamide => 1-(5'-Phosphoribosyl)-5-formamido-4-imidazolecarboxamide. 10-Formyltetrahydrofolate + 1-(5'-Phosphoribosyl)-5-amino-4-imidazolecarboxamide <=> Tetrahydrofolate + 1-(5'-Phosphoribosyl)-5-formamido-4-imidazolecarboxamide (R04560, EC 2.1.2.3). Catalysed by phosphoribosylaminoimidazolecarboxamide formyltransferase / IMP cyclohydrolase: 111864291.
11) 1-(5'-Phosphoribosyl)-5-formamido-4-imidazolecarboxamide <=> IMP. IMP + H2O <=> 1-(5'-Phosphoribosyl)-5-formamido-4-imidazolecarboxamide (R01127, EC 3.5.4.10). Catalysed by phosphoribosylaminoimidazolecarboxamide formyltransferase / IMP cyclohydrolase: 111864291.

Reaction sequence 2:
1) AMP => IMP. AMP + H2O <=> IMP + Ammonia (R00181, EC 3.5.4.6). Catalysed by AMP deaminase: 111865309.
2) IMP => Inosine. IMP + H2O <=> Inosine + Orthophosphate (R01126, EC 3.1.3.5). Catalysed by 5'-nucleotidase: 111866657, Nt5b (111874812); 5'-nucleotidase: 111875565.
3) From the substrate of step 1: AMP => Adenosine. AMP + H2O <=> Adenosine + Orthophosphate (R00183, EC 3.1.3.5). Catalysed by 5'-nucleotidase: 111866657, Nt5b; 5'-nucleotidase: 111875565.
4) Adenosine => Inosine. Adenosine + H2O <=> Inosine + Ammonia (R01560, EC 3.5.4.4). Catalysed by adenosine deaminase: 111874561.
5) Inosine <=> Hypoxanthine. Inosine + Orthophosphate <=> Hypoxanthine + alpha-D-Ribose 1-phosphate (R01863, EC 2.4.2.1). Catalysed by purine-nucleoside phosphorylase: 111867620, 111867639.
6) Hypoxanthine => Xanthine. Hypoxanthine + NAD+ + H2O <=> Xanthine + NADH + H+ (R01768, EC 1.17.1.4). Catalysed by xanthine dehydrogenase/oxidase: ry (111862067), 111863409, 111871103. Alternatively: Hypoxanthine + Oxygen + H2O <=> Xanthine + Hydrogen peroxide (R01769, EC 1.17.3.2). Catalysed by xanthine dehydrogenase/oxidase: ry, 111863409, 111871103.
7) Xanthine => Urate. Xanthine + NAD+ + H2O <=> Urate + NADH + H+ (R02103, EC 1.17.1.4). Catalysed by xanthine dehydrogenase/oxidase: ry, 111863409, 111871103. Alternatively: Xanthine + H2O + Oxygen <=> Urate + Hydrogen peroxide (R02107, EC 1.17.3.2). Catalysed by xanthine dehydrogenase/oxidase: ry, 111863409, 111871103.

Reaction sequence 3:
1) IMP => N6-(1,2-Dicarboxyethyl)-AMP. GTP + IMP + L-Aspartate <=> GDP + Orthophosphate + N6-(1,2-Dicarboxyethyl)-AMP (R01135, EC 6.3.4.4). Catalysed by adenylosuccinate synthase: Adss (111863055).
2) N6-(1,2-Dicarboxyethyl)-AMP => AMP. N6-(1,2-Dicarboxyethyl)-AMP <=> Fumarate + AMP (R01083, EC 4.3.2.2). Catalysed by adenylosuccinate lyase: Adsl.
3) AMP <=> ADP. ATP + AMP <=> 2 ADP (R00127, EC 2.7.4.3). Catalysed by adenylate kinase: Ak1 (111865031), Ak2 (111867230); adenylate kinase: Ak6 (111863562). Alternatively: Nucleoside triphosphate + AMP <=> NDP + ADP (R00333, EC 2.7.4.10). Catalysed by nucleoside-triphosphate--adenylate kinase: Ak3 (111872685).
4) ADP <=> ATP. ATP + NDP <=> ADP + Nucleoside triphosphate (R00331, EC 2.7.4.6). Catalysed by nucleoside-diphosphate kinase: 111867484, nmdyn-D7 (111868494), awd (111871785).

Reaction sequence 4:
1) IMP => Xanthosine 5'-phosphate. IMP + NAD+ + H2O <=> Xanthosine 5'-phosphate + NADH + H+ (R01130, EC 1.1.1.205). Catalysed by IMP dehydrogenase: ras (111870626).
2) Xanthosine 5'-phosphate => GMP. ATP + Xanthosine 5'-phosphate + Ammonia <=> AMP + Diphosphate + GMP (R01230, EC 6.3.5.2). Catalysed by GMP synthase (glutamine-hydrolysing): bur (111864737). Alternatively: ATP + Xanthosine 5'-phosphate + L-Glutamine + H2O <=> AMP + Diphosphate + GMP + L-Glutamate (R01231, EC 6.3.5.2). Catalysed by GMP synthase (glutamine-hydrolysing): bur.
3) GMP <=> GDP. ATP + GMP <=> ADP + GDP (R00332, EC 2.7.4.8). Catalysed by guanylate kinase: 111874298.
4) GDP <=> GTP. ATP + GDP <=> ADP + GTP (R00330, EC 2.7.4.6). Catalysed by nucleoside-diphosphate kinase: 111867484, nmdyn-D7, awd.

Reaction sequence 5:
1) GMP => Guanosine. GMP + H2O <=> Guanosine + Orthophosphate (R01227, EC 3.1.3.5). Catalysed by 5'-nucleotidase: 111866657, Nt5b; 5'-nucleotidase: 111875565.
2) Guanosine <=> Guanine. Guanosine + Orthophosphate <=> Guanine + alpha-D-Ribose 1-phosphate (R02147, EC 2.4.2.1). Catalysed by purine-nucleoside phosphorylase: 111867620, 111867639.
3) Guanine => Xanthine. Guanine + H2O <=> Xanthine + Ammonia (R01676, EC 3.5.4.3). Catalysed by guanine deaminase: 111871224, 111871313.
4) Xanthine => Urate. Reaction R02103 (ry, 111863409, 111871103), as in step 7 of reaction sequence 2. Alternatively: Reaction R02107 (ry, 111863409, 111871103), as in step 7 of reaction sequence 2.

Reaction sequence 6:
1) ADP => dADP. dADP + Thioredoxin disulfide + H2O <=> Thioredoxin + ADP (R02017, EC 1.17.4.1). Catalysed by ribonucleoside-diphosphate reductase subunit M1: RnrL (111873358); ribonucleoside-diphosphate reductase subunit M2: RnrS (111872393).
2) dADP <=> dATP. ATP + dADP <=> ADP + dATP (R01137, EC 2.7.4.6). Catalysed by nucleoside-diphosphate kinase: 111867484, nmdyn-D7, awd.
3) New starting compound: GDP => dGDP. dGDP + Thioredoxin disulfide + H2O <=> GDP + Thioredoxin (R02019, EC 1.17.4.1). Catalysed by ribonucleoside-diphosphate reductase subunit M1: RnrL; ribonucleoside-diphosphate reductase subunit M2: RnrS.
4) dGDP <=> dGTP. ATP + dGDP <=> ADP + dGTP (R01857, EC 2.7.4.6). Catalysed by nucleoside-diphosphate kinase: 111867484, nmdyn-D7, awd.
5) New starting compound: CDP => dCDP. dCDP + Thioredoxin disulfide + H2O <=> Thioredoxin + CDP (R02024, EC 1.17.4.1). Catalysed by ribonucleoside-diphosphate reductase subunit M1: RnrL; ribonucleoside-diphosphate reductase subunit M2: RnrS.
6) dCDP => dCTP. ATP + dCDP <=> ADP + dCTP (R02326, EC 2.7.4.6). Catalysed by nucleoside-diphosphate kinase: 111867484, nmdyn-D7, awd.
7) New starting compound: UDP => dUDP. dUDP + Thioredoxin disulfide + H2O <=> Thioredoxin + UDP (R02018, EC 1.17.4.1). Catalysed by ribonucleoside-diphosphate reductase subunit M1: RnrL; ribonucleoside-diphosphate reductase subunit M2: RnrS.
8) dUDP => dUTP. ATP + dUDP <=> ADP + dUTP (R02331, EC 2.7.4.6). Catalysed by nucleoside-diphosphate kinase: 111867484, nmdyn-D7, awd.

Reaction sequence 7 (genes listed for only part of it):
1) Xanthine => Urate. Reaction R02103 (ry, 111863409, 111871103), as in step 7 of reaction sequence 2. Alternatively: Reaction R02107 (ry, 111863409, 111871103), as in step 7 of reaction sequence 2.
2) Urate => 5-Hydroxyisourate. Urate + Oxygen + H2O <=> 5-Hydroxyisourate + Hydrogen peroxide (R02106, EC 1.7.3.3). Catalysed by urate oxidase: Uro (111861757).
3) 5-Hydroxyisourate => 5-Hydroxy-2-oxo-4-ureido-2,5-dihydro-1H-imidazole-5-carboxylate. Reaction R06601. No gene is listed for this step.
4) 5-Hydroxy-2-oxo-4-ureido-2,5-dihydro-1H-imidazole-5-carboxylate => (S)-Allantoin. 5-Hydroxy-2-oxo-4-ureido-2,5-dihydro-1H-imidazole-5-carboxylate <=> (S)-Allantoin + CO2 (R06604, EC 4.1.1.97). Catalysed by 2-oxo-4-hydroxy-4-carboxy-5-ureidoimidazoline decarboxylase: 111874838.
5) (S)-Allantoin <=> Allantoate. (S)-Allantoin + H2O <=> Allantoate (R02425, EC 3.5.2.5). Catalysed by allantoinase: 111875294.
6) Allantoate <=> Urea. Allantoate + H2O <=> (S)-Ureidoglycolate + Urea (R02422, EC 3.5.3.4). Catalysed by allantoicase: 111873522, 111873523.

Further reactions:
* D-Ribose 5-phosphate => 5-Phospho-alpha-D-ribose 1-diphosphate. ATP + D-Ribose 5-phosphate <=> AMP + 5-Phospho-alpha-D-ribose 1-diphosphate (R01049, EC 2.7.6.1). Catalysed by ribose-phosphate pyrophosphokinase: Prps (111873925).
* 1-(5'-Phosphoribosyl)-5-amino-4-imidazolecarboxamide <=> 5-Amino-4-imidazolecarboxyamide. 1-(5'-Phosphoribosyl)-5-amino-4-imidazolecarboxamide + Diphosphate <=> 5-Amino-4-imidazolecarboxyamide + 5-Phospho-alpha-D-ribose 1-diphosphate (R04378, EC 2.4.2.7). Catalysed by adenine phosphoribosyltransferase: Aprt (111866766).
* Adenine <=> Deoxyadenosine. Deoxyadenosine + Orthophosphate <=> Adenine + 2-Deoxy-D-ribose 1-phosphate (R02557, EC 2.4.2.1). Catalysed by purine-nucleoside phosphorylase: 111867620, 111867639.
* Deoxyadenosine => dAMP. ATP + Deoxyadenosine <=> ADP + dAMP (R02089, EC 2.7.1.145). Catalysed by deoxynucleoside kinase: 111866426, 111875651.
* dAMP <=> dADP. ATP + dAMP <=> ADP + dADP (R01547, EC 2.7.4.3). Catalysed by adenylate kinase: Ak1, Ak2; adenylate kinase: Ak6.
* dAMP <=> Deoxyadenosine. dAMP + H2O <=> Deoxyadenosine + Orthophosphate (R02088, EC 3.1.3.5, 3.1.3.89). Catalysed by 5'-nucleotidase: 111866657, Nt5b; 5'-deoxynucleotidase: 111866272; 5'-nucleotidase: 111875565.
* Deoxyadenosine => Deoxyinosine. Deoxyadenosine + H2O <=> Deoxyinosine + Ammonia (R02556, EC 3.5.4.4). Catalysed by adenosine deaminase: 111874561.
* Deoxyinosine <=> Hypoxanthine. Deoxyinosine + Orthophosphate <=> Hypoxanthine + 2-Deoxy-D-ribose 1-phosphate (R02748, EC 2.4.2.1). Catalysed by purine-nucleoside phosphorylase: 111867620, 111867639.
* Adenine => 8-Hydroxyadenine. Adenine + NAD+ + H2O <=> 8-Hydroxyadenine + NADH + H+ (R12987, EC 1.17.1.4). Catalysed by xanthine dehydrogenase/oxidase: ry, 111863409, 111871103.
* 8-Hydroxyadenine => 2,8-Dihydroxyadenine. 8-Hydroxyadenine + NAD+ + H2O <=> 2,8-Dihydroxyadenine + NADH + H+ (R12988, EC 1.17.1.4). Catalysed by xanthine dehydrogenase/oxidase: ry, 111863409, 111871103.
* 8-Hydroxyadenine => 2,8-Dihydroxyadenine. 8-Hydroxyadenine + H2O + Oxygen <=> 2,8-Dihydroxyadenine + Hydrogen peroxide (R12990, EC 1.17.3.2). Catalysed by xanthine dehydrogenase/oxidase: ry, 111863409, 111871103.
* Adenine => 8-Hydroxyadenine. Adenine + H2O + Oxygen <=> 8-Hydroxyadenine + Hydrogen peroxide (R12989, EC 1.17.3.2). Catalysed by xanthine dehydrogenase/oxidase: ry, 111863409, 111871103.
* AMP <=> Adenine. AMP + Diphosphate <=> Adenine + 5-Phospho-alpha-D-ribose 1-diphosphate (R00190, EC 2.4.2.7). Catalysed by adenine phosphoribosyltransferase: Aprt.
* Adenosine <=> AMP. ATP + Adenosine <=> ADP + AMP (R00185, EC 2.7.1.20). Catalysed by adenosine kinase: Adk2 (111863451).
* Adenosine <=> Adenine. Adenosine + Orthophosphate <=> Adenine + alpha-D-Ribose 1-phosphate (R01561, EC 2.4.2.1). Catalysed by purine-nucleoside phosphorylase: 111867620, 111867639.
* Xanthosine 5'-phosphate => Xanthosine. Xanthosine 5'-phosphate + H2O <=> Xanthosine + Orthophosphate (R02719, EC 3.1.3.5). Catalysed by 5'-nucleotidase: 111866657, Nt5b; 5'-nucleotidase: 111875565.
* Xanthosine <=> Xanthine. Xanthosine + Orthophosphate <=> Xanthine + alpha-D-Ribose 1-phosphate (R02297, EC 2.4.2.1). Catalysed by purine-nucleoside phosphorylase: 111867620, 111867639.
* P1,P4-Bis(5'-adenosyl)tetraphosphate => ATP. P1,P4-Bis(5'-adenosyl)tetraphosphate + H2O <=> ATP + AMP (R00184, EC 3.6.1.17). Catalysed by bis(5'-nucleosidyl)-tetraphosphatase: Apf (111865764).
* ATP => ADP. ATP + H2O <=> ADP + Orthophosphate (R00086, EC 3.6.1.15). Catalysed by nucleoside-triphosphatase: 111863101.
* ATP => 3',5'-Cyclic AMP. ATP <=> 3',5'-Cyclic AMP + Diphosphate (R00089, EC 4.6.1.1). Catalysed by adenylate cyclase: 111864757; adenylate cyclase 1: rut (111871901); adenylate cyclase 2: Adcy2 (111868923); adenylate cyclase 3: Ac3 (117282028); adenylate cyclase 5: 111863049; adenylate cyclase 8: 111865456; adenylate cyclase 9: Ac13E (111861375).
* 3',5'-Cyclic AMP => AMP. 3',5'-Cyclic AMP + H2O <=> AMP (R00191, EC 3.1.4.17, 3.1.4.53). Catalysed by cAMP-specific phosphodiesterase 4: dnc (111875623); dual 3',5'-cyclic-AMP and -GMP phosphodiesterase 11: 111864950, 111869069, 111871721; calcium/calmodulin-dependent 3',5'-cyclic nucleotide phosphodiesterase: 111863167; cGMP-dependent 3',5'-cyclic phosphodiesterase: 111872946; high affinity cAMP-specific and IBMX-insensitive 3',5'-cyclic phosphodiesterase 8: 111865533; cAMP and cAMP-inhibited cGMP 3',5'-cyclic phosphodiesterase 10: 111871279.
* GMP => IMP. IMP + Ammonia + NADP+ <=> GMP + NADPH + H+ (R01134, EC 1.7.1.7). Catalysed by GMP reductase: 111861219.
* GDP => GMP. GDP + H2O <=> GMP + Orthophosphate (R00328, EC 3.6.1.6). Catalysed by ectonucleoside triphosphate diphosphohydrolase 5/6: NTPase (111863790); soluble calcium-activated nucleotidase 1: 111864873.
* dGMP <=> Deoxyguanosine. dGMP + H2O <=> Deoxyguanosine + Orthophosphate (R01968, EC 3.1.3.5, 3.1.3.89). Catalysed by 5'-nucleotidase: 111866657, Nt5b; 5'-deoxynucleotidase: 111866272; 5'-nucleotidase: 111875565.
* Deoxyguanosine <=> dGMP. ATP + Deoxyguanosine <=> ADP + dGMP (R01967, EC 2.7.1.145). Catalysed by deoxynucleoside kinase: 111866426, 111875651.
* dGMP <=> dGDP. ATP + dGMP <=> ADP + dGDP (R02090, EC 2.7.4.8). Catalysed by guanylate kinase: 111874298.
* N6-Succino-2-amino-2'-deoxyadenylate => dZMP. N6-Succino-2-amino-2'-deoxyadenylate <=> dZMP + Fumarate (R12851, EC 4.3.2.2). Catalysed by adenylosuccinate lyase: Adsl.
* dZMP => dZDP. dZMP + ATP <=> dZDP + ADP (R12852, EC 2.7.4.8). Catalysed by guanylate kinase: 111874298.
* dZDP => dZTP. dZDP + ATP <=> dZTP + ADP (R12853, EC 2.7.4.6). Catalysed by nucleoside-diphosphate kinase: 111867484, nmdyn-D7, awd.
* Deoxyguanosine <=> Guanine. Deoxyguanosine + Orthophosphate <=> Guanine + 2-Deoxy-D-ribose 1-phosphate (R01969, EC 2.4.2.1). Catalysed by purine-nucleoside phosphorylase: 111867620, 111867639.
* Guanosine 3'-diphosphate 5'-triphosphate <=> Guanosine 3',5'-bis(diphosphate). Guanosine 3'-diphosphate 5'-triphosphate + H2O <=> Guanosine 3',5'-bis(diphosphate) + Orthophosphate (R03409, EC 3.6.1.11). Catalysed by exopolyphosphatase: pn (111865105).
* Guanosine 3',5'-bis(diphosphate) <=> GDP. Guanosine 3',5'-bis(diphosphate) + H2O <=> GDP + Diphosphate (R00336, EC 3.1.7.2). Catalysed by guanosine-3',5'-bis(diphosphate) 3'-pyrophosphohydrolase: Mesh1 (111866778).
* GTP => 3',5'-Cyclic GMP. GTP <=> 3',5'-Cyclic GMP + Diphosphate (R00434, EC 4.6.1.1, 4.6.1.2). Catalysed by adenylate cyclase: 111864757; guanylate cyclase, other: 111869937, 111870313, Gyc88E (111874847), Gyc32E (111875321); adenylate cyclase 1: rut; adenylate cyclase 2: Adcy2; adenylate cyclase 3: Ac3; adenylate cyclase 5: 111863049; adenylate cyclase 8: 111865456; adenylate cyclase 9: Ac13E; guanylate cyclase soluble subunit alpha: Gycalpha99B (111863428); guanylate cyclase soluble subunit beta: Gycbeta100B (111863427); guanylate cyclase 2F: 111875017; atrial natriuretic peptide receptor 1: 111864828, 111870948.
* 3',5'-Cyclic GMP => GMP. 3',5'-Cyclic GMP + H2O <=> GMP (R01234, EC 3.1.4.17, 3.1.4.35). Catalysed by dual 3',5'-cyclic-AMP and -GMP phosphodiesterase 11: 111864950, 111869069, 111871721; calcium/calmodulin-dependent 3',5'-cyclic nucleotide phosphodiesterase: 111863167; retinal rod rhodopsin-sensitive cGMP 3',5'-cyclic phosphodiesterase subunit delta: PrBP (111865233); high affinity cGMP-specific 3',5'-cyclic phosphodiesterase 9: 111873579; cGMP-specific 3',5'-cyclic phosphodiesterase, invertebrate: 111869292; cGMP-dependent 3',5'-cyclic phosphodiesterase: 111872946; cAMP and cAMP-inhibited cGMP 3',5'-cyclic phosphodiesterase 10: 111871279.
* GTP => P1,P4-Bis(5'-guanosyl) tetraphosphate. P1,P4-Bis(5'-guanosyl) tetraphosphate + H2O <=> GTP + GMP (R01232, EC 3.6.1.17). Catalysed by bis(5'-nucleosidyl)-tetraphosphatase: Apf.
* P1,P3-Bis(5'-adenosyl) triphosphate => ADP. P1,P3-Bis(5'-adenosyl) triphosphate + H2O <=> ADP + AMP (R00187, EC 3.6.1.29). Catalysed by ectonucleotide pyrophosphatase/phosphodiesterase family member 4: 111864985.
* IDP <=> ITP. ATP + IDP <=> ADP + ITP (R00722, EC 2.7.4.6). Catalysed by nucleoside-diphosphate kinase: 111867484, nmdyn-D7, awd.
* IDP => IMP. IDP + H2O <=> IMP + Orthophosphate (R00961, EC 3.6.1.6, 3.6.1.64). Catalysed by ectonucleoside triphosphate diphosphohydrolase 5/6: NTPase; soluble calcium-activated nucleotidase 1: 111864873; U8 snoRNA-decapping enzyme: 111872918.
* ADP-ribose => D-Ribose 5-phosphate. ADP-ribose + H2O <=> AMP + D-Ribose 5-phosphate (R01054, EC 3.6.1.13). Catalysed by ADP-ribose diphosphatase / 8-oxo-dGDP phosphatase / ADP-D-ribose pyrophosphorylase: 111866312; ADP-ribose diphosphatase: 111862966.
* alpha-D-Ribose 1-phosphate <=> D-Ribose 5-phosphate (R01057, EC 5.4.2.2). Catalysed by phosphoglucomutase: Pgm2a (111862699), Pgm1 (111871094).
* P1,P4-Bis(5'-xanthosyl) tetraphosphate => XTP. P1,P4-Bis(5'-xanthosyl) tetraphosphate + H2O <=> XTP + Xanthosine 5'-phosphate (R02805, EC 3.6.1.17). Catalysed by bis(5'-nucleosidyl)-tetraphosphatase: Apf.
* dIDP <=> dITP. ATP + dIDP <=> ADP + dITP (R03530, EC 2.7.4.6). Catalysed by nucleoside-diphosphate kinase: 111867484, nmdyn-D7, awd.
* dIDP => 2'-Deoxyinosine 5'-phosphate. dIDP + H2O <=> 2'-Deoxyinosine 5'-phosphate + Orthophosphate (R10235, EC 3.6.1.64). Catalysed by U8 snoRNA-decapping enzyme: 111872918.
* Sulfate => Adenylyl sulfate. ATP + Sulfate <=> Diphosphate + Adenylyl sulfate (R00529, EC 2.7.7.4). Catalysed by 3'-phosphoadenosine 5'-phosphosulfate synthase: Papss (111869237).
* Adenylyl sulfate => 3'-Phosphoadenylyl sulfate. ATP + Adenylyl sulfate <=> ADP + 3'-Phosphoadenylyl sulfate (R00509, EC 2.7.1.25). Catalysed by 3'-phosphoadenosine 5'-phosphosulfate synthase: Papss.

The pathway described above: Purine metabolism - Cryptotermes secundus (drywood termite)
KEGG pathway csec00230
Class: Metabolism > Nucleotide metabolism

Modules complete in this genome:
* De novo purine biosynthesis, PRPP + glutamine => IMP (M00048)
* Adenine ribonucleotide biosynthesis, IMP => ADP,ATP (M00049)
* Guanine ribonucleotide biosynthesis, IMP => GDP,GTP (M00050)
* Deoxyribonucleotide biosynthesis, ADP/GDP/CDP/UDP => dATP/dGTP/dCTP/dUTP (M00053)
* PRPP biosynthesis, ribose-5P => PRPP (M00005)
* Guanine ribonucleotide degradation, GMP => Urate (M00959)
* Adenine ribonucleotide degradation, AMP => Urate (M00958)
